Organism: Setaria viridis
Source: MapMan bin assignment (PLAZA 5.0)

L-galactose biosynthesis pathway (14):
LOC117839416 LOC117850718 LOC117866185 LOC117836191 LOC117857608 LOC117839953 LOC117858294 LOC117833525 LOC117849804 LOC117833479 LOC117864250 LOC117863849 LOC117858406 LOC117860607

L-gulose and D-gluconorate biosynthesis pathways (9):
- Sevir.8G139900
- LOC117836368 (L-gulonolactone oxidase 2)
- LOC117834550 (probable L-gulonolactone oxidase 6)
- LOC117843721 (L-gulonolactone oxidase 3)
- LOC117861505 (probable L-gulonolactone oxidase 4)
- LOC117860010 (probable L-gulonolactone oxidase 4)
- Sevir.1G102150
- Sevir.1G104000
- LOC117834554 (probable L-gulonolactone oxidase 6)

Transporter (3):
- LOC117843452 (probable anion transporter 4, chloroplastic)
- LOC117855076 (probable anion transporter 4, chloroplastic)
- LOC117856856 (probable anion transporter 1, chloroplastic)

MapMan bin: Redox homeostasis > ascorbate-based redox regulation > ascorbate metabolism
Identifier: 10.5.6
Parent bin: Redox homeostasis > ascorbate-based redox regulation
Child terms with annotated genes: Redox homeostasis > ascorbate-based redox regulation > ascorbate metabolism > L-galactose biosynthesis pathway (14); Redox homeostasis > ascorbate-based redox regulation > ascorbate metabolism > L-gulose and D-gluconorate biosynthesis pathways (9); Redox homeostasis > ascorbate-based redox regulation > ascorbate metabolism > ascorbate transporter (3)
